# Protein modification > phosphorylation > TKL protein kinase superfamily > G-Lectin protein kinase families

Organism: Ananas comosus
Source: MapMan bin assignment (PLAZA 5.0)

Protein modification > phosphorylation > TKL protein kinase superfamily > G-Lectin protein kinase families > protein kinase (SD-1) (6):
- LOC109709574 (receptor-like serine/threonine-protein kinase SD1-8)
- Aco014440
- Aco014436
- Aco008478
- Aco014896
- Aco014435

Protein modification > phosphorylation > TKL protein kinase superfamily > G-Lectin protein kinase families > protein kinase (SD-2) (15):
Aco009110, LOC109713439, Aco008481, Aco014155, Aco001333, Aco021385, LOC109710054, Aco004308, Aco004307, LOC109715877, Aco000390, Aco009739, Aco021383, Aco029933, Aco004306

Identifier: 18.4.1.24
Parent bin: Protein modification > phosphorylation > TKL protein kinase superfamily
Child terms with annotated genes: Protein modification > phosphorylation > TKL protein kinase superfamily > G-Lectin protein kinase families > protein kinase (SD-1) (6); Protein modification > phosphorylation > TKL protein kinase superfamily > G-Lectin protein kinase families > protein kinase (SD-2) (15)
